Organism: Mucilaginibacter gossypiicola. Proteins placed by automatic annotation (unreviewed entries).

Sub-pathway: L-threonine from L-aspartate
Step 1 of 5: aspartate kinase (EC 2.7.2.4). Genes: SAMN05192574_1044 (A0A1H8J1E1), SAMN05192574_105423 (A0A1H8M7A8)
  L-aspartate + ATP = 4-phospho-L-aspartate + ADP [RHEA:23776]
Step 1 of 5: aspartate kinase (EC 2.7.2.4); homoserine dehydrogenase (EC 1.1.1.3). Genes: SAMN05192574_102936 (A0A1H8F2R7)
  L-aspartate + ATP = 4-phospho-L-aspartate + ADP [RHEA:23776]
  L-homoserine + NAD(+) = L-aspartate 4-semialdehyde + NADH + H(+) [RHEA:15757]
  L-homoserine + NADP(+) = L-aspartate 4-semialdehyde + NADPH + H(+) [RHEA:15761]
Step 2 of 5: aspartate-semialdehyde dehydrogenase (EC 1.2.1.11). Genes: asd (SAMN05192574_116103, A0A1H8TQ61)
  L-aspartate 4-semialdehyde + phosphate + NADP(+) = 4-phospho-L-aspartate + NADPH + H(+) [RHEA:24284]
Step 3 of 5: homoserine dehydrogenase (EC 1.1.1.3). Genes: SAMN05192574_101421 (A0A1H8ABK9)
  L-homoserine + NADP(+) = L-aspartate 4-semialdehyde + NADPH + H(+) [RHEA:15761]
Step 4 of 5: homoserine kinase (EC 2.7.1.39). Genes: thrB (SAMN05192574_102935, A0A1H8F2D0)
  L-homoserine + ATP = O-phospho-L-homoserine + ADP + H(+) [RHEA:13985]
Step 5 of 5: threonine synthase (EC 4.2.3.1). Genes: SAMN05192574_102934 (A0A1H8F417)
  O-phospho-L-homoserine + H2O = L-threonine + phosphate [RHEA:10840]

Pathway: L-threonine biosynthesis (amino-acid biosynthesis) in Mucilaginibacter gossypiicola.
